EMBL GEMs Sphingomonas mali NBRC 15500: Glucan Metabolism
Organism: Sphingomonas mali NBRC 15500
5 reactions and 3 genes.
The model file names no subsystems; reactions are grouped by the subsystem or pathway that their identifiers have in BiGG, VMH, KEGG or MetaCyc, so a group may be only a fragment of its pathway.

- 3 H2O + Beta-1,3/1,4-glucan (Barley, n=4, Glc beta1->3,4 Glc) → 4 D-Glucose in the cytosol. Glucan hydrolysis by beta-1,4- and beta-1,3 glucosidase, encoded by WP_066817039.1 or WP_084250134.1.
- 5 H2O + Beta-1,3/1,4-glucan (Barley, n=6, Glc beta1->3,4 Glc) → 6 D-Glucose in the cytosol. Glucan hydrolysis by beta-1,4- and beta-1,3 glucosidase, encoded by WP_066817039.1 or WP_084250134.1.
- 249 H2O + Beta-1,3/1,4-glucan (Barley, n=1500, Glc beta1->3,4 Glc) → 250 Beta-1,3/1,4-glucan (Barley, n=6, Glc beta1->3,4 Glc) in the extracellular space. Glucan hydrolysis by beta-1,4- and beta-1,3 glucosidase, encoded by WP_066826322.1.
- 309 H2O + Beta-1,3/1,4-glucan (Barley, n=1500, Glc beta1->3,4 Glc) → 180 Beta-1,3/1,4-glucan (Barley, n=4, Glc beta1->3,4 Glc) + 130 Beta-1,3/1,4-glucan (Barley, n=6, Glc beta1->3,4 Glc) in the extracellular space. Glucan hydrolysis by beta-1,4- and beta-1,3 glucosidase, encoded by WP_066826322.1.
- 374 H2O + Beta-1,3/1,4-glucan (Barley, n=1500, Glc beta1->3,4 Glc) → 375 Beta-1,3/1,4-glucan (Barley, n=4, Glc beta1->3,4 Glc) in the extracellular space. Glucan hydrolysis by beta-1,4- and beta-1,3 glucosidase, encoded by WP_066826322.1.

Genes: WP_066817039.1, WP_084250134.1, WP_066826322.1